A KEGG organism pathway
Organism: Methanocaldococcus sp. FS406-22 (Prokaryotes > Archaea > Methanobacteriota > Methanocaldococcus)
Derived from the reference map by orthology, which does not show that the pathway is active here.
Only part of this genome's gene assignments is listed here.

Genes
MFS40622_0387: SMC domain protein [K03546]
MFS40622_0388: metallophosphoesterase [K03547]
MFS40622_0373: UvrD/REP helicase [K03657; EC 5.6.2.4]
MFS40622_1025: phosphoesterase RecJ domain protein [K07462; EC 3.1.-.-]
MFS40622_1332: phosphoesterase RecJ domain protein [K07462; EC 3.1.-.-]
MFS40622_0790: nucleic acid binding OB-fold tRNA/helicase-type [K07466]
MFS40622_0101: DNA ligase I, ATP-dependent Dnl1 [K10747; EC 6.5.1.1, 6.5.1.6, 6.5.1.7]

This pathway is Homologous recombination - Methanocaldococcus sp. FS406-22.
KEGG pathway mfs03440
Class: Genetic Information Processing > Replication and repair
